AGORA2 Parabacteroides distasonis ERR2221129: Purine synthesis
Organism: Parabacteroides distasonis ERR2221129
12 reactions and 11 genes.
Reactions are grouped by the subsystem they have in other AGORA2 strains.

1. adenylsuccinate lyase (ADSL1r), EC 4.3.2.2
   N6-(1,2-Dicarboxyethyl)-AMP <-> AMP + Fumarate  (cytoplasm)
   Genes: ERR2221129.contigs.RAST.CDS.2525

2. adenylosuccinate lyase (ADSL2r), EC 4.3.2.2
   (S)-2-[5-Amino-1-(5-phospho-D-ribosyl)imidazole-4-carboxamido]succinate <-> 5-Amino-1-(5-Phospho-D-ribosyl)imidazole-4-carboxamide + Fumarate  (cytoplasm)
   Genes: ERR2221129.contigs.RAST.CDS.2525

3. Phosphoribosylaminoimidazolecarboxamide Formyltransferase (AICART), EC 2.1.2.3
   10-Formyltetrahydrofolate + 5-Amino-1-(5-Phospho-D-ribosyl)imidazole-4-carboxamide <-> 5-Formamido-1-(5-phospho-D-ribosyl)imidazole-4-carboxamide + 5,6,7,8-Tetrahydrofolate  (cytoplasm)
   Genes: ERR2221129.contigs.RAST.CDS.1647 and ERR2221129.contigs.RAST.CDS.1647

4. IMP Cyclohydrolase (IMPC), EC 2.1.2.3, 3.5.4.10
   H2O + IMP <-> 5-Formamido-1-(5-phospho-D-ribosyl)imidazole-4-carboxamide  (cytoplasm)
   Genes: ERR2221129.contigs.RAST.CDS.1647 and ERR2221129.contigs.RAST.CDS.1647

5. Glutamine Phosphoribosyldiphosphate Amidotransferase (GLUPRT), EC 2.4.2.14
   L-glutamine + H2O + 5-Phospho-alpha-D-ribose 1-diphosphate -> L-glutamate + Diphosphate + 5-Phospho-beta-D-ribosylamine  (cytoplasm)
   Genes: ERR2221129.contigs.RAST.CDS.2229 or ERR2221129.contigs.RAST.CDS.3447

6. phosphoribosylglycinamide synthetase (PRAGS), EC 6.3.4.13
   ATP + Glycine + 5-Phospho-beta-D-ribosylamine -> ADP + N1-(5-Phospho-D-ribosyl)glycinamide + H+ + phosphate  (cytoplasm)
   Genes: ERR2221129.contigs.RAST.CDS.4283

7. phosphoribosylglycinamide formyltransferase, irreversible (GARFTi), EC 2.1.2.2
   10-Formyltetrahydrofolate + N1-(5-Phospho-D-ribosyl)glycinamide -> N2-Formyl-N1-(5-phospho-D-ribosyl)glycinamide + H+ + 5,6,7,8-Tetrahydrofolate  (cytoplasm)
   Genes: ERR2221129.contigs.RAST.CDS.1080

8. Phosphoribosylformylglycinamidine Synthase (PRFGS), EC 6.3.5.3
   ATP + N2-Formyl-N1-(5-phospho-D-ribosyl)glycinamide + L-glutamine + H2O -> ADP + 2-(Formamido)-N1-(5-phospho-D-ribosyl)acetamidine + L-glutamate + H+ + phosphate  (cytoplasm)
   Genes: ERR2221129.contigs.RAST.CDS.2138 and unknown gene and ERR2221129.contigs.RAST.CDS.2138

9. phosphoribosylaminoimidazole synthase (PRAIS), EC 6.3.3.1
   ATP + 2-(Formamido)-N1-(5-phospho-D-ribosyl)acetamidine -> ADP + 5-amino-1-(5-phospho-D-ribosyl)imidazole + 2 H+ + phosphate  (cytoplasm)
   Genes: ERR2221129.contigs.RAST.CDS.4616

10. Phosphoribosylaminoimidazole carboxylase (AIRC4), EC 4.1.1.21
   5-amino-1-(5-phospho-D-ribosyl)imidazole + ATP + Bicarbonate -> 5-amino-1-(5-phospho-D-ribosyl)imidazole-4-carboxylate + ADP + H+ + phosphate  (cytoplasm)
   Genes: ERR2221129.contigs.RAST.CDS.4211 and unknown gene

11. phosphoribosylaminoimidazolesuccinocarboxamide synthase (PRASCSi), EC 6.3.2.6
   5-amino-1-(5-phospho-D-ribosyl)imidazole-4-carboxylate + L-aspartate + ATP -> (S)-2-[5-Amino-1-(5-phospho-D-ribosyl)imidazole-4-carboxamido]succinate + ADP + H+ + phosphate  (cytoplasm)
   Genes: ERR2221129.contigs.RAST.CDS.716

12. GAR transformylase-T (GART), EC 2.1.2.-
   ATP + Formate + N1-(5-Phospho-D-ribosyl)glycinamide -> ADP + N2-Formyl-N1-(5-phospho-D-ribosyl)glycinamide + H+ + phosphate  (cytoplasm)
   Genes: ERR2221129.contigs.RAST.CDS.3045